Target: Preb
Organism: Mus musculus (translated from human by orthology)
Evidence: text mining, prediction, high-throughput screens or automatic expansion of pathway diagrams; not curated as such by hand
Identifier: Q9WUQ2
Protein name: Guanine nucleotide-exchange factor SEC12

Text-mined or predicted regulation:
Preb (Guanine nucleotide-exchange factor SEC12) induces transcription of Preb [ExTRI; PMID 10194769, 18755803, 18801336, 19267880, 19382911, 19426980]
Ebf1 (Transcription factor COE1) induces transcription of Preb [ExTRI; PMID 11994467, 15544702, 8491377]
Tcf3 induces transcription of Preb [ExTRI; PMID 10500199, 11994467]
Maz induces transcription of Preb [ExTRI; PMID 15094381]
Pbx1 (Pre-B-cell leukemia transcription factor 1) induces transcription of Preb [ExTRI; PMID 10500199]
Pou1f1 (Pituitary-specific positive transcription factor 1) induces transcription of Preb [ExTRI; PMID 10194769]
Rel induces transcription of Preb [ExTRI; PMID 7926758]
Spic (Transcription factor Spi-C) induces transcription of Preb [ExTRI; PMID 16887979]
Transcription factors without a cited paper, each regulates transcription of Preb: Cebpa [RegNetwork, TRED, DoRothEA confidence D]; Ctcf, Esr1, Ets1, Znf263 [PAZAR, DoRothEA confidence D]; E2f4 [ARACNe-GTEx, PAZAR, DoRothEA confidence D]; Nrf1, Yy1 [ENCODE-proximal]